LOC106294527 targets (part 2 of 2)
Brassica oleracea, PlantRegMap

Genes with the motif in their promoter, continued:
LOC106328146, LOC106335907, LOC106329720, LOC106331646, LOC106308727, LOC106292853, LOC106332145, LOC106306852, LOC106303915, LOC106319625, LOC106333976, LOC106322368, LOC106309157, LOC106331331, LOC106296297, LOC106309476, LOC106303341, LOC106323934, LOC106324122, LOC106333371, LOC106296777, LOC106323017, LOC106304970, LOC106303221, LOC106309839,
LOC106331042, LOC106316057, LOC106341958, LOC106295739, LOC106311825, LOC106313147, LOC106305268, LOC106313928, LOC106303804, LOC106340027, LOC106324175, LOC106306644, LOC106344065, LOC106339426, LOC106322847, LOC106339261, LOC106315133, LOC106317050, LOC106292616, LOC106328491, LOC106318983, LOC106321581, LOC106333891, LOC106333341, LOC106312888,
LOC106344553, LOC106308548, LOC106326051, LOC106335236, LOC106297457, LOC106337185, LOC106307622, LOC106332778, LOC106314603, LOC106292326, LOC106330964, LOC106339277, LOC106331062, LOC106324765, LOC106305696, LOC106337035, LOC106297746, LOC106301795, LOC106335021, LOC106311770, LOC106300208, LOC106328398, LOC106304582, LOC106316721, LOC106334087,
LOC106318386, LOC106312510, LOC106331046, LOC106319164, LOC106323272, LOC106328025, LOC106340784, LOC106323165, LOC106297429, LOC106305446, LOC106316243, LOC106340871, LOC106305088, LOC106311197, LOC106311963, LOC106314292, LOC106338978, LOC106301276, LOC106338634, LOC106341675, LOC106303379, LOC106340448, LOC106306668, LOC106292327, LOC106320797,
LOC106300349, LOC106311278, LOC106314516, LOC106300965, LOC106293262, LOC106306144, LOC106307726, LOC106342843, LOC106330030, LOC106332177, LOC106340795, LOC106323562, LOC106322758, LOC106339978, LOC106321748, LOC106322579, LOC106323749, LOC106323809, LOC106314842, LOC106307995, LOC106303532, LOC106316281, LOC106331357, LOC106323164, LOC106333829,
LOC106338448, TRNAH-GUG, LOC106301727, LOC106302958, LOC106337538, LOC106318937, LOC106334823, LOC106329884, LOC106330787, LOC106294305, LOC106320003, LOC106322573, LOC106297501, LOC106294187, LOC106293671, LOC106293418, LOC106326519, LOC106335799, LOC106336587, LOC106331608, LOC106313824, LOC106318991, LOC106324053, LOC106311368, LOC106335787,
LOC106292353, LOC106335437, LOC106329304, LOC106312805, LOC106337895, LOC106323283, LOC106313701, LOC106302449, LOC106307463, LOC106325515, LOC106337569, LOC106293384, LOC106328482, LOC106330248, LOC106296245, LOC106312559, LOC106324142, LOC106308959, LOC106321298, LOC106312560, LOC106318279, LOC106335339, LOC106334090, LOC106339183, LOC106292260,
LOC106339563, LOC106318424, LOC106323217, LOC106309557, LOC106333023, LOC106315745, LOC106311554, LOC106319947, LOC106325208, LOC106298108, LOC106294320, LOC106302950, LOC106307876, LOC106302513, LOC106315612, LOC106298536, LOC106294824, LOC106312551, LOC106311629, LOC106328350, LOC106321025, LOC106296202, LOC106297647, LOC106343300, LOC106307718,
LOC106317918, LOC106314529, LOC106335755, LOC106342060, LOC106293503, LOC106341832, LOC106326618, LOC106294552, LOC106330966, LOC106326417, LOC106332512, LOC106335616, LOC106293426, LOC106336733, LOC106320960, LOC106308170, LOC106297274, LOC106338474, LOC106335670, TRNAT-UGU, LOC106331981, LOC106298597, LOC106328811, LOC106343583, LOC106340084,
LOC106344970, LOC106304726, LOC106340509, LOC106344590, LOC106306041, LOC106314237, LOC106302195, LOC106330986, LOC106340262, LOC106335912, LOC106306299, LOC106313793, LOC106320257, LOC106344314, LOC106329690, LOC106324046, LOC106320590, LOC106310007, LOC106330402, LOC106331962, LOC106311792, LOC106301305, LOC106295724, LOC106325667, LOC106318030,
LOC106293073, LOC106296895, LOC106329635, LOC106323545, LOC106326066, LOC106300545, LOC106310069, LOC106336118, LOC106303865, LOC106328406, LOC106296593, LOC106325128, LOC106323305, LOC106331697, LOC106294431, LOC106327177, LOC106306319, LOC106300953, LOC106317213, LOC106314087, LOC106304540, LOC106322529, LOC106300859, LOC106297445, LOC106294375,
LOC106295177, TRNAS-GCU, LOC106294412, LOC106293137, LOC106341386, LOC106321712, TRNAP-AGG, LOC106305183, LOC106308792, LOC106338720, LOC106314727, LOC106297017, LOC106315088, LOC106325339, LOC106322723, LOC106333459, LOC106310501, LOC106328293, LOC106309288, LOC106301790, LOC106344799, LOC106309542, LOC106317354, LOC106294473, LOC106328126,
LOC106345135, LOC106338886, LOC106310825, LOC106292293, LOC106332549, LOC106331133, LOC106303463, LOC106337151, LOC106333792, LOC106322839, LOC106342833, LOC106309782, LOC106342956, LOC106341374, LOC106298409, LOC106310534, LOC106341525, LOC106314819, LOC106326026, TRNAG-GCC, LOC106323411, LOC106311471, LOC106320366, LOC106314439, LOC106311268,
LOC106299712, LOC106342472, LOC106343221, LOC106299131, LOC106328777, LOC106320920, LOC106319330, LOC106322274, LOC106334737, LOC106311436, LOC106304045, LOC106322863, LOC106292579, LOC106340689, LOC106308123, LOC106303759, LOC106292750, LOC106318302, LOC106310643, LOC106337917, LOC106335581, LOC106330437, LOC106329883, LOC106297602, LOC106329691,
LOC106320344, LOC106323214, LOC106334393, LOC106338995, LOC106315573, LOC106340836, LOC106300309, LOC106299160, LOC106316302, LOC106327490, LOC106324157, LOC106300245, LOC106322531, LOC106297508, LOC106307871, LOC106310943, LOC106327345, LOC106337790, LOC106293867, LOC106344747, LOC106315416, LOC106308882, LOC106308930, LOC106292671, LOC106342802,
TRNAI-AAU, LOC106336713, LOC106308579, LOC106317746, LOC106327388, LOC106321384, LOC106314768, LOC106300079, LOC106338077, LOC106337636, LOC106315801, LOC106309724, LOC106324885, LOC106295045, LOC106319784, LOC106303593, LOC106341490, LOC106320031, LOC106343200, LOC106305834, LOC106329564, LOC106331448, LOC106341814, LOC106339399, LOC106307633,
LOC106317904, LOC106319542, LOC106302972, LOC106338628, LOC106337106, LOC106342062, LOC106321816, LOC106313121, LOC106309895, LOC106301684, LOC106335626, LOC106311906, LOC106325277, LOC106325961, LOC106334357, LOC106302270, LOC106297031, LOC106338752, LOC106299972, LOC106338684, TRNAA-AGC, LOC106296359, LOC106344961, LOC106338780, LOC106295848,
LOC106313503, LOC106297998, LOC106333180, LOC106328524, LOC106306851, LOC106297828, LOC106342070, LOC106317155, LOC106340344, LOC106309977, LOC106303044, LOC106305695, TRNAD-GUC, LOC106310665, LOC106327328, LOC106292294, LOC106328036, LOC106301469, LOC106322037, LOC106330035, LOC106336419, LOC106331169, LOC106299707, LOC106336618, LOC106330074,
LOC106300817, LOC106304960, LOC106300846, LOC106338308, LOC106295215, LOC106321449, LOC106328095, LOC106306110, LOC106324894, LOC106333761, LOC106343606, LOC106313814, LOC106309179, LOC106320327, LOC106328182, LOC106334064, LOC106304589, LOC106341800, LOC106328907, LOC106324720, LOC106322808, LOC106339542, LOC106318394, LOC106341826, LOC106342400,
LOC106304032, LOC106305179, LOC106321991, LOC106314273, LOC106330348, LOC106334480, LOC106310952, LOC106315461, LOC106329846, LOC106295320, LOC106339136, LOC106333743, LOC106295067, LOC106335038, LOC106334663, LOC106334327, LOC106339701, LOC106330816, LOC106314960, LOC106333783, LOC106333064, LOC106329530, LOC106329281, LOC106295531, LOC106341601,
LOC106317200, LOC106307074, LOC106325969, LOC106343633, LOC106340872, LOC106292653, LOC106293836, LOC106344484, LOC106323619, LOC106332825, LOC106296921, LOC106336814, LOC106298435, LOC106326289, LOC106325175, LOC106339275, TRNAG-UCC, LOC106320523, LOC106307319, LOC106342531, LOC106297208, LOC106298212, LOC106304546, LOC106330219, LOC106314506,
LOC106323601, LOC106298683, LOC106323569, LOC106295785, LOC106324718, LOC106297452, LOC106338184, LOC106335875, LOC106337732, LOC106332714, LOC106333500, LOC106318701, LOC106310250, LOC106308055, LOC106310275, LOC106332608, LOC106342499, LOC106329039, LOC106342647, LOC106302527, LOC106306556, LOC106338529, LOC106337822, LOC106296703, LOC106297879,
LOC106316301, LOC106294471, LOC106334374, LOC106332451, LOC106299700, LOC106315072, LOC106309702, LOC106324805, LOC106306380, LOC106344624, LOC106339062, LOC106335576, LOC106300497, LOC106344925, LOC106300175, LOC106323841, LOC106302607, LOC106331689, LOC106324869, LOC106301700, LOC106313646, LOC106301644, LOC106330957, LOC106337805, LOC106323463,
LOC106303385, LOC106336669, LOC106309812, LOC106324513, LOC106321577, LOC106296995, LOC106343679, LOC106330868, LOC106342323, LOC106327941, LOC106314084, LOC106314143, LOC106330185, LOC106325621, LOC106312543, LOC106329578, LOC106308096, LOC106335977, LOC106330973, LOC106326739, LOC106294260, LOC106322780, LOC106312362, LOC106314952, LOC106323387,
LOC106345052, LOC106344986, LOC106323697, LOC106337700, LOC106330399, LOC106323989, LOC106318588, LOC106313163, LOC106315206, LOC106333898, LOC106294104, LOC106306061, LOC106294959, LOC106333438, LOC106333984, LOC106299647, LOC106309745, LOC106299872, LOC106318509, LOC106339056, LOC106320420, LOC106331116, LOC106341526, LOC106294623, LOC106323738,
LOC106298842, LOC106338735, LOC106309166, LOC106344639, LOC106320829, LOC106295052, LOC106338700, LOC106299105, LOC106311506, LOC106338075, LOC106295381, LOC106341129, LOC106338848, LOC106328347, LOC106303140, LOC106296430, LOC106336503, LOC106300863, LOC106322793, LOC106321391, LOC106316155, LOC106294890, LOC106293630, LOC106314634, LOC106317614,
LOC106312813, LOC106330586, LOC106336079, LOC106297655, LOC106306038, LOC106338743, LOC106295835, LOC106332346, LOC106342284, LOC106304648, LOC106312992, LOC106310864, LOC106338230, LOC106311514, LOC106338844, LOC106335706, LOC106336592, LOC106306907, LOC106341831, LOC106302029, LOC106294994, LOC106335970, LOC106302411, LOC106295972, LOC106340479,
LOC106295109, LOC106313456, LOC106326080, LOC106331769, LOC106311430, LOC106306768, LOC106320314, LOC106324925, LOC106332855, LOC106322108, LOC106305820, LOC106302346, LOC106304047, LOC106316500, LOC106327410, LOC106336205, LOC106313364, LOC106324915, LOC106309398, LOC106321732, LOC106296677, LOC106311988, LOC106331324, LOC106320345, LOC106299565,
LOC106307006, LOC106315351, LOC106298343, LOC106315368, LOC106309441, LOC106342785, LOC106334348, LOC106302994, LOC106297829, LOC106339923, LOC106308358, LOC106311429, LOC106341197, LOC106344684, LOC106339872, LOC106315029, LOC106322645, LOC106328812, LOC106328416, LOC106315897, LOC106322760, LOC106328939, LOC106332896, LOC106332947, LOC106344911,
LOC106302483, LOC106336010, LOC106297732, LOC106297607, LOC106305051, LOC106327342, LOC106321155, LOC106329781, LOC106344481, LOC106311464, LOC106340913, LOC106335289, LOC106320754, LOC106304938, LOC106296103, LOC106309534, LOC106338559, LOC106335951, LOC106294355, LOC106336923, LOC106310476, LOC106304794, LOC106293205, LOC106317258, LOC106304064,
LOC106338834, LOC106342033, LOC106310821, LOC106342772, LOC106344880, LOC106344110, LOC106304538, LOC106342559, LOC106311103, LOC106323491, LOC106298916, LOC106309199, LOC106311723, LOC106294917, LOC106310721, LOC106336223, LOC106303207, LOC106326766, LOC106322423, LOC106323488, LOC106299767, LOC106318193, LOC106310402, LOC106313957, LOC106323191,
LOC106343990, LOC106326427, LOC106323542, LOC106342927, LOC106335370, LOC106337646, LOC106302596, LOC106323281, LOC106333203, LOC106301025, LOC106323583, LOC106305765, LOC106311918, LOC106334939, LOC106318772, LOC106336791, LOC106294116, LOC106331823, LOC106311840, LOC106339822, LOC106336002, LOC106308527, LOC106335785, LOC106300168, LOC106316781,
LOC106342465, LOC106311591, LOC106301371, LOC106307804, LOC106316413, LOC106293189, LOC106324496, LOC106309234, LOC106341740, LOC106324248, LOC106315959, LOC106297913, LOC106335652, LOC106332767, LOC106317215, LOC106298477, LOC106324385, LOC106341888, LOC106342773, LOC106331319, LOC106314315, LOC106307363, LOC106322882, LOC106296063, LOC106326963,
LOC106312600, LOC106324665, LOC106293859, LOC106321241, LOC106322699, LOC106327843, LOC106334835, LOC106330260, LOC106336639, LOC106335291, LOC106308357, LOC106314746, LOC106317615, LOC106312043, LOC106343052, LOC106304560, LOC106343413, LOC106321511, LOC106319193, LOC106331053, LOC106298200, LOC106294047, LOC106294958, LOC106339313, LOC106327217,
LOC106323911, LOC106304931, LOC106307904, LOC106338211, LOC106303182, LOC106333599, LOC106330623, LOC106300036, LOC106315256, LOC106302007, LOC106320218, LOC106332473, LOC106304799, LOC106296312, LOC106305359, LOC106333246, LOC106299908, LOC106294629, LOC106299355, LOC106292398, LOC106343836, LOC106340235, LOC106331308, LOC106310514, LOC106309640,
LOC106302804, LOC106296102, LOC106297097, LOC106319437, LOC106298196, LOC106309431, LOC106337851, LOC106315361, LOC106329723, LOC106331441, LOC106337768, LOC106339514, LOC106311083, LOC106296616, LOC106320376, LOC106292592, LOC106318051, LOC106320069, LOC106292374, LOC106293741, LOC106343713, LOC106330005, LOC106318018, LOC106325702, LOC106338403,
LOC106297528, LOC106307967, LOC106303456, LOC106308806, LOC106320107, LOC106311543, LOC106340281, LOC106325094, LOC106345107, LOC106306576, LOC106325315, LOC106340906, LOC106324085, LOC106337099, LOC106301198, LOC106323893, LOC106343469, LOC106338775, LOC106311121, LOC106326712, LOC106297523, LOC106340349, LOC106327163, LOC106314581, LOC106311452,
LOC106310630, LOC106335818, LOC106332506, LOC106332261, LOC106318891, LOC106336212, LOC106333790, LOC106338921, LOC106338683, LOC106302901, LOC106309766, LOC106310890, LOC106318601, LOC106345100, LOC106315300, LOC106331926, LOC106340760, LOC106314158, LOC106334805, LOC106326765, LOC106309329, LOC106338058, LOC106318944, LOC106342058, LOC106324647,
LOC106340115, LOC106329292, LOC106331656, LOC106319864, LOC106331215, LOC106341280, LOC106324908, LOC106293158, LOC106303825, LOC106338522, LOC106330838, LOC106324209, LOC106292733, LOC106319707, LOC106304330, LOC106292250, LOC106294322, LOC106307507, LOC106318154, LOC106314791, LOC106324151, LOC106322745, LOC106344804, LOC106328314, LOC106319434,
LOC106314563, LOC106336830, LOC106305283, LOC106299021, LOC106320195, LOC106304051, LOC106333151, LOC106325696, LOC106314453, LOC106303146, LOC106336333, LOC106318860, LOC106310983, LOC106339525, LOC106304932, LOC106292796, LOC106307037, LOC106306404, LOC106334216, LOC106294620, LOC106330434, LOC106310049, LOC106302819, LOC106344546, LOC106298417,
LOC106299911, LOC106320615, TRNAG-CCC, LOC106302546, LOC106342409, LOC106337071, LOC106307064, LOC106320428, LOC106338444, LOC106302143, LOC106323480, LOC106312211, LOC106306635, LOC106336831, LOC106302205, LOC106297187, LOC106338340, LOC106314549, LOC106294507, LOC106292392, LOC106323260, LOC106292639, LOC106337812, LOC106328449, LOC106319631,
LOC106340438, LOC106330345, LOC106305043, LOC106333052, LOC106331737, LOC106340888, LOC106323224, LOC106338280, LOC106330337, LOC106311467, LOC106306321, LOC106342444, LOC106301584, LOC106316680, LOC106326556, LOC106295731, LOC106325761, LOC106327766, LOC106317703, LOC106339460, LOC106298016, LOC106329103, LOC106338840, LOC106331248, LOC106326312,
LOC106295361, LOC106329169, LOC106337127, LOC106301077, LOC106293453, LOC106333326, LOC106329712, LOC106310304, LOC106294437, LOC106332244, LOC106314591, LOC106312417, LOC106330068, LOC106307847, LOC106303792, LOC106317462, LOC106324107, LOC106334472, LOC106332898, LOC106342165, LOC106344907, LOC106341858, LOC106314989, LOC106294521, LOC106297957,
LOC106318508, LOC106326287, LOC106312105, LOC106318611, LOC106324358, LOC106318832, LOC106298152, LOC106324512, LOC106317661, LOC106297393, LOC106307970, LOC106315415, LOC106296929, LOC106298473, LOC106315784, LOC106319039, LOC106345078, LOC106322878, LOC106340650, LOC106320843, LOC106303698, LOC106297385, LOC106327683, LOC106333641, LOC106302301,
LOC106337376, LOC106320281, LOC106303883, LOC106304777, LOC106307439, LOC106344922, LOC106314393, LOC106302591, LOC106317383, LOC106317932, LOC106304066, LOC106335637, LOC106329503, LOC106299651, LOC106312534, LOC106305800, LOC106302937, LOC106292225, LOC106344864, LOC106328176, LOC106319370, LOC106325622, LOC106313426, LOC106342336, LOC106324641,
LOC106310745, LOC106297889, LOC106312886, LOC106335645, LOC106318437, LOC106336855, LOC106317865, LOC106310675, LOC106328269, LOC106320863, LOC106331168, LOC106314228, LOC106296727, LOC106327108, LOC106315226, LOC106293253, LOC106302093, LOC106325630, LOC106321673, LOC106331547, LOC106315294, LOC106335018, LOC106322762, LOC106311138, LOC106292364,
LOC106326390, LOC106330084, LOC106342504, LOC106306992, LOC106309211, LOC106326071, LOC106335028, LOC106326952, LOC106301791, LOC106322789, LOC106315532, LOC106337601, LOC106338266, LOC106317741, LOC106313585, LOC106327981, LOC106333857, LOC106330298, LOC106328660, LOC106301311, LOC106333747, LOC106327823, LOC106330864, LOC106338944, LOC106295844,
LOC106323177, LOC106337287, LOC106319192, LOC106315460, LOC106341127, LOC106294973, LOC106327929, LOC106337794, LOC106311511, LOC106344761, LOC106308142, LOC106312657, LOC106323509, LOC106311395, LOC106309055, LOC106302840, LOC106315826, LOC106306779, LOC106340986, LOC106302139, LOC106319328, LOC106342894, LOC106338689, LOC106335040, LOC106342068,
LOC106328486, LOC106309583, LOC106311053, LOC106337504, LOC106306920, LOC106335493, LOC106324059, LOC106325874, LOC106323412, LOC106334691, LOC106299507, LOC106313034, LOC106335187, LOC106327179, LOC106334468, LOC106323975, LOC106323948, LOC106312279, LOC106312081, LOC106312916, LOC106315280, LOC106294965, LOC106344341, LOC106296516, LOC106330903,
LOC106322797, LOC106297324, LOC106320860, LOC106343876, LOC106299761, LOC106313414, LOC106309625, LOC106308780, LOC106324434, LOC106328940, LOC106292401, LOC106338447, LOC106335893, LOC106295728, LOC106309324, LOC106344465, LOC106301456, LOC106301711, LOC106298433, LOC106319130, LOC106325582, LOC106327265, LOC106300026, LOC106317721, LOC106314575,
LOC106303763, LOC106338826, LOC106306227, LOC106300266, LOC106310063
